# Folate transport and metabolism - Penicillium digitatum
KEGG pathway pdp04981
Organism: Penicillium digitatum (Eukaryotes > Fungi > Ascomycetes > Eurotiomycetes)
The steps and any description are KEGG's general ones. This genome's genes are matched to them by orthology.
Class: Organismal Systems > Digestive system

Genes:
PDIP_22890: 5-formyltetrahydrofolate cyclo-ligase, putative [K01934; EC 6.3.3.2]
PDIP_08760: C1 tetrahydrofolate synthase, putative [K00288; EC 1.5.1.5, 3.5.4.9, 6.3.4.3]
PDIP_10790: Methylenetetrahydrofolate reductase [K25004; EC 1.5.1.53]
PDIP_48850: Methylenetetrahydrofolate reductase [K25004; EC 1.5.1.53]
PDIP_52340: ABC metal ion transporter, putative [K05665; EC 7.6.2.3]
